Proteasome - Hippocampus comes (tiger tail seahorse)
KEGG pathway hcq03050
Organism: Hippocampus comes (tiger tail seahorse) (Eukaryotes > Animals > Fishes > other Teleostei)
The steps and any description are KEGG's general ones. This genome's genes are matched to them by orthology.
Class: Genetic Information Processing > Folding, sorting and degradation

The proteasome is a protein-destroying apparatus involved in many essential cellular functions, such as regulation of cell cycle, cell differentiation, signal transduction pathways, antigen processing for appropriate immune responses, stress signaling, inflammatory responses, and apoptosis. It is capable of degrading a variety of cellular proteins in a rapid and timely fashion and most substrate proteins are modified by ubiquitin before their degradation by the proteasome. The proteasome is a large protein complex consisting of a proteolytic core called the 20S particle and ancillary factors that regulate its activity in various ways. The most common form is the 26S proteasome containing one 20S core particle and two 19S regulatory particles that enable the proteasome to degrade ubiquitinated proteins by an ATP-dependent mechanism. Another form is the immunoproteasome containing two 11S regulatory particles, PA28 alpha and PA28 beta, which are induced by interferon gamma under the conditions of intensified immune response. Other regulatory particles include PA28 gamma and PA200. Although PA28 gamma also belongs to a family of activators of the 20S proteasome, it is localized within the nucleus and forms a homoheptamer. PA28 gamma has been implicated in the regulation of cell cycle progression and apoptosis. PA200 has been identified as a large nuclear protein that stimulates proteasomal hydrolysis of peptides.

Genes:
psma1 (109530910): proteasome subunit alpha type-1 [K02725; EC 3.4.25.1]
psma2a (109529680): 20S proteasome subunit alpha 2 [K02726; EC 3.4.25.1]
psma3 (109520482): 20S proteasome subunit alpha 7 [K02727; EC 3.4.25.1]
psma4 (109526030): 20S proteasome subunit alpha 3 [K02728; EC 3.4.25.1]
psma5 (109522358): 20S proteasome subunit alpha 5 [K02729; EC 3.4.25.1]
psma6 (109508152): 20S proteasome subunit alpha 1 [K02730; EC 3.4.25.1]
psma8 (109521372): 20S proteasome subunit alpha 4 [K02731; EC 3.4.25.1]
psmb1 (109531518): 20S proteasome subunit beta 6 [K02732; EC 3.4.25.1]
psmb2 (109523852): 20S proteasome subunit beta 4 [K02734; EC 3.4.25.1]
psmb3 (109521669): 20S proteasome subunit beta 3 [K02735; EC 3.4.25.1]
psmb4 (109528006): 20S proteasome subunit beta 7 [K02736; EC 3.4.25.1]
psmb5 (109512767): 20S proteasome subunit beta 5 [K02737; EC 3.4.25.1]
psmb6 (109524884): 20S proteasome subunit beta 1 [K02738; EC 3.4.25.1]
psmb7 (109511700): 20S proteasome subunit beta 2 [K02739; EC 3.4.25.1]
psmb9a (109527187): 20S proteasome subunit beta 9 [K02741; EC 3.4.25.1]
psmd2 (109510765): 26S proteasome regulatory subunit N1 [K03028]
psmd14 (109526009): 26S proteasome non-ATPase regulatory subunit 14 [K03030]
psmd8 (109510876): 26S proteasome regulatory subunit N12 [K03031]
psmd1 (109518991): 26S proteasome regulatory subunit N2 [K03032]
psmd3 (109513731): 26S proteasome regulatory subunit N3 [K03033]
psmd12 (109519795): 26S proteasome regulatory subunit N5 [K03035]
psmd6 (109522628): 26S proteasome regulatory subunit N7 [K03037]
psmd7 (109507622): 26S proteasome regulatory subunit N8 [K03038]
psmd13 (109514430): 26S proteasome regulatory subunit N9 [K03039]
psmc2 (109520120): 26S proteasome regulatory subunit T1 [K03061]
psmc1b (109508166): 26S proteasome regulatory subunit T2 [K03062]
psmc4 (109512271): 26S proteasome regulatory subunit T3 [K03063]
psmc6 (109516775): 26S proteasome regulatory subunit T4 [K03064]
psmc3 (109531552): 26S proteasome regulatory subunit T5 [K03065]
psmc5 (109523934): 26S proteasome regulatory subunit T6 [K03066]
adrm1 (109515010): 26S proteasome regulatory subunit N13 [K06691]
psmd9 (109514189): 26S proteasome regulatory subunit N4 [K06693]
psme1 (109527881): proteasome activator subunit 1 (PA28 alpha) [K06696]
psme2 (109518736): proteasome activator subunit 2 (PA28 beta) [K06697]
psme3 (109512431): proteasome activator complex subunit 3 isoform X1 [K06698]
109513357: proteasome activator subunit 4 [K06699]
psme4a (109516218): proteasome activator subunit 4 [K06699]
psmf1 (109510312): proteasome inhibitor PI31 subunit isoform X1 [K06700]
sem1 (109515248): 26S proteasome complex subunit DSS1 [K10881]
psmb11b (109520826): 20S proteasome subunit beta 11 [K11598; EC 3.4.25.1]
pomp (109514087): proteasome maturation protein [K11599]
